Lipid metabolism > glycerolipid biosynthesis > phosphatidylethanolamine > mitochondrial phosphatidylserine decarboxylation pathway > membrane juxtaposition-dependent route > MICOS complex > component DGS1
Salvia bowleyana, MapMan bin assignment (PLAZA 5.0)

Identifier: 5.2.4.3.2.1.3
Parent bin: Lipid metabolism > glycerolipid biosynthesis > phosphatidylethanolamine > mitochondrial phosphatidylserine decarboxylation pathway > membrane juxtaposition-dependent route > MICOS complex

Genes assigned to this bin (1):
- SalBow3G4478
